Target: CMPK1
Organism: Homo sapiens
Evidence: text mining, prediction, high-throughput screens or automatic expansion of pathway diagrams; not curated as such by hand
Identifier: P30085
Protein name: UMP-CMP kinase

Text-mined or predicted regulation:
- Transcription factors without a cited paper, each regulates transcription of CMPK1: CEBPA, CTCF, E2F4, ETS1, FOXA1, HNF4A, TFAP2C [PAZAR, DoRothEA confidence D]; IRF2, SIX5 [ReMap, DoRothEA confidence D]